Phosphonate and phosphinate metabolism - Streptomyces coelicolor
KEGG pathway sco00440
Organism: Streptomyces coelicolor (Prokaryotes > Bacteria > Actinomycetota > Streptomyces)
Derived from the reference map by orthology, which does not show that the pathway is active here.
Class: Metabolism > Metabolism of other amino acids

## Reactions
  3-Phosphonopyruvate => Phosphonoacetaldehyde. 3-Phosphonopyruvate <=> Phosphonoacetaldehyde + CO2 (R04053, EC 4.1.1.82). Catalysed by phosphonopyruvate decarboxylase: SC4A9.01c (SCO6824).
  Demethylphosphinothricin => N-Acetyldemethylphosphinothricin. Demethylphosphinothricin + Acetyl-CoA <=> N-Acetyldemethylphosphinothricin + CoA (R08871, EC 2.3.1.183). Catalysed by phosphinothricin acetyltransferase: SCE22.20 (SCO3203).
  L-Phosphinothricin => N-Acetylphosphinothricin. Acetyl-CoA + L-Phosphinothricin <=> CoA + N-Acetylphosphinothricin (R08938, EC 2.3.1.183). Catalysed by phosphinothricin acetyltransferase: SCE22.20.
